L-valine biosynthesis in Anaplasma centrale str. Israel

Class: Amino-acid biosynthesis. Proteins placed by automatic annotation (unreviewed entries).

Sub-pathway: L-valine from pyruvate
Step 2 of 4: ketol-acid reductoisomerase (NADP(+)) (EC 1.1.1.86); ketol-acid reductoisomerase [NAD(P)(+)] (EC 1.1.1.383). Genes: ilvC (ACIS_00096, D1ATC2)
  (2R)-2,3-dihydroxy-3-methylbutanoate + NADP(+) = (2S)-2-acetolactate + NADPH + H(+) [RHEA:22068]
